Organism: Xenopus tropicalis

Ligands in cell-cell communication lists:
1. s100a10: listed by ConnectomeDB2025; inferred from the human pair; PMID 19211900

Receptor: htr4